# Pentose and glucuronate interconversions - Paraburkholderia phenoliruptrix
KEGG pathway bpx00040
Organism: Paraburkholderia phenoliruptrix (Prokaryotes > Bacteria > Betaproteobacteria > Paraburkholderia)
The steps and any description are KEGG's general ones. This genome's genes are matched to them by orthology.
Class: Metabolism > Carbohydrate metabolism

Reactions:
UDP-glucose <=> UDP-glucuronate. UDP-glucose + H2O + 2 NAD+ <=> UDP-glucuronate + 2 NADH + 2 H+ (R00286, EC 1.1.1.22). Catalysed by UDPglucose 6-dehydrogenase: BUPH_03200, BUPH_02174.
D-Xylulose <=> D-Xylulose 5-phosphate. ATP + D-Xylulose <=> ADP + D-Xylulose 5-phosphate (R01639, EC 2.7.1.17). Catalysed by xylulokinase: BUPH_03416, BUPH_03429.
D-Glucose 1-phosphate => UDP-glucose. UTP + D-Glucose 1-phosphate <=> Diphosphate + UDP-glucose (R00289, EC 2.7.7.9). Catalysed by UTP--glucose-1-phosphate uridylyltransferase: BUPH_08466, BUPH_02157, BUPH_03023, BUPH_01187.
D-Tagaturonate => D-Altronate. D-Altronate + NAD+ <=> D-Tagaturonate + NADH + H+ (R02555, EC 1.1.1.58). Catalysed by tagaturonate reductase: BUPH_02570.
D-Altronate => 2-Dehydro-3-deoxy-D-gluconate. D-Altronate <=> 2-Dehydro-3-deoxy-D-gluconate + H2O (R01540, EC 4.2.1.7). Catalysed by altronate dehydratase large subunit: BUPH_01404.
D-Xylose => D-Xylonolactone. D-Xylose + NAD+ <=> D-Xylonolactone + NADH + H+ (R01429, EC 1.1.1.175). Catalysed by D-xylose 1-dehydrogenase: BUPH_03577.
D-Xylonate <=> 2-Dehydro-3-deoxy-D-xylonate. D-Xylonate <=> 2-Dehydro-3-deoxy-D-xylonate + H2O (R02429, EC 4.2.1.82). Catalysed by xylonate dehydratase: BUPH_01215.
2,5-Dioxopentanoate => 2-Oxoglutarate. 2,5-Dioxopentanoate + NADP+ + H2O <=> 2-Oxoglutarate + NADPH + H+ (R00264, EC 1.2.1.26). Catalysed by 2,5-dioxopentanoate dehydrogenase: BUPH_06164.
2,5-Dioxopentanoate => 2-Oxoglutarate. 2,5-Dioxopentanoate + NAD+ + H2O <=> 2-Oxoglutarate + NADH + H+ (R11768, EC 1.2.1.-). Catalysed by alpha-ketoglutaric semialdehyde dehydrogenase: BUPH_05107, BUPH_03901.
D-Xylose <=> D-Xylulose (R01432, EC 5.3.1.5). Catalysed by xylose isomerase: BUPH_01626.
Pectate => 4-(4-Deoxy-alpha-D-gluc-4-enuronosyl)-D-galacturonate. Pectate <=> 4-(4-Deoxy-alpha-D-gluc-4-enuronosyl)-D-galacturonate + Pectate (R02361, EC 4.2.2.2). Catalysed by pectate lyase: BUPH_04694.
5-Dehydro-4-deoxy-D-glucuronate <=> (4S)-4,6-Dihydroxy-2,5-dioxohexanoate (R04383, EC 5.3.1.17). Catalysed by 4-deoxy-L-threo-5-hexosulose-uronate ketol-isomerase: BUPH_02069.
2-Dehydro-3-deoxy-D-gluconate <=> (4S)-4,6-Dihydroxy-2,5-dioxohexanoate. 2-Dehydro-3-deoxy-D-gluconate + NAD+ <=> (4S)-4,6-Dihydroxy-2,5-dioxohexanoate + NADH + H+ (R01542, EC 1.1.1.127). Catalysed by 2-dehydro-3-deoxy-D-gluconate 5-dehydrogenase: BUPH_02068.
D-Ribulose 5-phosphate <=> D-Xylulose 5-phosphate (R01529, EC 5.1.3.1). Catalysed by ribulose-phosphate 3-epimerase: BUPH_06228.
D-Ribulose <=> D-Ribulose 5-phosphate. ATP + D-Ribulose <=> ADP + D-Ribulose 5-phosphate (R01526, EC 2.7.1.16). Catalysed by ribulokinase: BUPH_03409.
L-Ribulose <=> L-Ribulose 5-phosphate. ATP + L-Ribulose <=> ADP + L-Ribulose 5-phosphate (R02439, EC 2.7.1.16). Catalysed by ribulokinase: BUPH_03409.
D-Arabitol <=> D-Xylulose. D-Arabitol + NAD+ <=> D-Xylulose + NADH + H+ (R05604, EC 1.1.1.11). Catalysed by D-arabinitol 4-dehydrogenase: BUPH_03415.
